# Cell cycle organisation > germline development > gamete fusion

Organism: Setaria italica
Source: MapMan bin assignment (PLAZA 5.0)

Cell cycle organisation > germline development > gamete fusion > gamete membrane fusogen (HAP2) (1):
- Seita.2G049400

Cell cycle organisation > germline development > gamete fusion > gamete fusion factor (DMP8-9) (1):
Seita.4G099400

Cell cycle organisation > germline development > gamete fusion > gamete adhesion factor (GEX2) (1):
- Seita.2G210700

Cell cycle organisation > germline development > gamete fusion > gamete interaction factor (EC1) (3):
- Seita.7G291400
- Seita.8G045800
- Seita.9G437900

Identifier: 13.7.2
Parent bin: Cell cycle organisation > germline development
Child terms with annotated genes: Cell cycle organisation > germline development > gamete fusion > gamete membrane fusogen (HAP2) (1); Cell cycle organisation > germline development > gamete fusion > gamete fusion factor (DMP8-9) (1); Cell cycle organisation > germline development > gamete fusion > gamete adhesion factor (GEX2) (1); Cell cycle organisation > germline development > gamete fusion > gamete interaction factor (EC1) (3)
